# Fatty acid degradation - Parasteatoda tepidariorum (common house spider)
KEGG pathway ptep00071
Organism: Parasteatoda tepidariorum (common house spider) (Eukaryotes > Animals > other Arthropods > Chelicerates)
The steps and any description are KEGG's general ones. This genome's genes are matched to them by orthology.
Class: Metabolism > Lipid metabolism

beta-Oxidation (module M00087, complete in this genome):
1. Palmitoyl-CoA => trans-Hexadec-2-enoyl-CoA. Palmitoyl-CoA + FAD <=> trans-Hexadec-2-enoyl-CoA + FADH2 (R01279, EC 1.3.3.6, 1.3.8.7, 1.3.8.9). Catalysed by acyl-CoA oxidase: ACOX1 (107438452), 107445632, 107445633, 107450948; acyl-CoA dehydrogenase: Mcad (107441230); very long chain acyl-CoA dehydrogenase: Acadvl (107450301).
2. trans-Hexadec-2-enoyl-CoA <=> (S)-3-Hydroxyhexadecanoyl-CoA. (S)-3-Hydroxyhexadecanoyl-CoA <=> trans-Hexadec-2-enoyl-CoA + H2O (R04738, EC 4.2.1.17). Catalysed by enoyl-CoA hydratase: 107457312; enoyl-CoA hydratase / long-chain 3-hydroxyacyl-CoA dehydrogenase: Mtpalpha (107437387), 107437388.
3. (S)-3-Hydroxyhexadecanoyl-CoA <=> 3-Oxopalmitoyl-CoA. (S)-3-Hydroxyhexadecanoyl-CoA + NAD+ <=> 3-Oxopalmitoyl-CoA + NADH + H+ (R04737, EC 1.1.1.211, 1.1.1.35). Catalysed by 3-hydroxyacyl-CoA dehydrogenase: 107445456; enoyl-CoA hydratase / long-chain 3-hydroxyacyl-CoA dehydrogenase: Mtpalpha, 107437388.
4. 3-Oxopalmitoyl-CoA <=> Tetradecanoyl-CoA + Acetyl-CoA. Tetradecanoyl-CoA + Acetyl-CoA <=> CoA + 3-Oxopalmitoyl-CoA (R03991, EC 2.3.1.16). Catalysed by acetyl-CoA acyltransferase 2: yip2 (107445661); acetyl-CoA acyltransferase: Mtpbeta (107450845).
5. Tetradecanoyl-CoA => trans-Tetradec-2-enoyl-CoA. Tetradecanoyl-CoA + FAD <=> trans-Tetradec-2-enoyl-CoA + FADH2 (R03990, EC 1.3.3.6, 1.3.8.7, 1.3.8.9). Catalysed by acyl-CoA oxidase: ACOX1, 107445632, 107445633, 107450948; acyl-CoA dehydrogenase: Mcad; very long chain acyl-CoA dehydrogenase: Acadvl.
6. trans-Tetradec-2-enoyl-CoA <=> (S)-3-Hydroxytetradecanoyl-CoA. (S)-3-Hydroxytetradecanoyl-CoA <=> trans-Tetradec-2-enoyl-CoA + H2O (R04740, EC 4.2.1.17). Catalysed by enoyl-CoA hydratase: 107457312; enoyl-CoA hydratase / long-chain 3-hydroxyacyl-CoA dehydrogenase: Mtpalpha, 107437388.
7. (S)-3-Hydroxytetradecanoyl-CoA <=> 3-Oxotetradecanoyl-CoA. (S)-3-Hydroxytetradecanoyl-CoA + NAD+ <=> 3-Oxotetradecanoyl-CoA + NADH (R04739, EC 1.1.1.211, 1.1.1.35). Catalysed by 3-hydroxyacyl-CoA dehydrogenase: 107445456; enoyl-CoA hydratase / long-chain 3-hydroxyacyl-CoA dehydrogenase: Mtpalpha, 107437388.
8. 3-Oxotetradecanoyl-CoA <=> Lauroyl-CoA + Acetyl-CoA. Lauroyl-CoA + Acetyl-CoA <=> CoA + 3-Oxotetradecanoyl-CoA (R03858, EC 2.3.1.16). Catalysed by acetyl-CoA acyltransferase 2: yip2; acetyl-CoA acyltransferase: Mtpbeta.
9. Lauroyl-CoA => 2-trans-Dodecenoyl-CoA. Lauroyl-CoA + FAD <=> 2-trans-Dodecenoyl-CoA + FADH2 (R03857, EC 1.3.3.6, 1.3.8.7). Catalysed by acyl-CoA oxidase: ACOX1, 107445632, 107445633, 107450948; acyl-CoA dehydrogenase: Mcad.
10. 2-trans-Dodecenoyl-CoA <=> (S)-3-Hydroxydodecanoyl-CoA. (S)-3-Hydroxydodecanoyl-CoA <=> 2-trans-Dodecenoyl-CoA + H2O (R04170, EC 4.2.1.17). Catalysed by enoyl-CoA hydratase: 107457312; enoyl-CoA hydratase / long-chain 3-hydroxyacyl-CoA dehydrogenase: Mtpalpha, 107437388.
11. (S)-3-Hydroxydodecanoyl-CoA <=> 3-Oxododecanoyl-CoA. (S)-3-Hydroxydodecanoyl-CoA + NAD+ <=> 3-Oxododecanoyl-CoA + NADH + H+ (R04741, EC 1.1.1.211, 1.1.1.35). Catalysed by 3-hydroxyacyl-CoA dehydrogenase: 107445456; enoyl-CoA hydratase / long-chain 3-hydroxyacyl-CoA dehydrogenase: Mtpalpha, 107437388.
12. 3-Oxododecanoyl-CoA <=> Decanoyl-CoA + Acetyl-CoA. Decanoyl-CoA + Acetyl-CoA <=> CoA + 3-Oxododecanoyl-CoA (R04742, EC 2.3.1.16). Catalysed by acetyl-CoA acyltransferase 2: yip2; acetyl-CoA acyltransferase: Mtpbeta.
13. Decanoyl-CoA => trans-Dec-2-enoyl-CoA. Decanoyl-CoA + FAD <=> trans-Dec-2-enoyl-CoA + FADH2 (R04754, EC 1.3.3.6, 1.3.8.7). Catalysed by acyl-CoA oxidase: ACOX1, 107445632, 107445633, 107450948; acyl-CoA dehydrogenase: Mcad.
14. trans-Dec-2-enoyl-CoA <=> (S)-Hydroxydecanoyl-CoA. (S)-Hydroxydecanoyl-CoA <=> trans-Dec-2-enoyl-CoA + H2O (R04744, EC 4.2.1.17). Catalysed by enoyl-CoA hydratase: 107457312; enoyl-CoA hydratase / long-chain 3-hydroxyacyl-CoA dehydrogenase: Mtpalpha, 107437388.
15. (S)-Hydroxydecanoyl-CoA <=> 3-Oxodecanoyl-CoA. (S)-Hydroxydecanoyl-CoA + NAD+ <=> 3-Oxodecanoyl-CoA + NADH + H+ (R04743, EC 1.1.1.211, 1.1.1.35). Catalysed by 3-hydroxyacyl-CoA dehydrogenase: 107445456; enoyl-CoA hydratase / long-chain 3-hydroxyacyl-CoA dehydrogenase: Mtpalpha, 107437388.
16. 3-Oxodecanoyl-CoA <=> Octanoyl-CoA + Acetyl-CoA. Octanoyl-CoA + Acetyl-CoA <=> CoA + 3-Oxodecanoyl-CoA (R03778, EC 2.3.1.16). Catalysed by acetyl-CoA acyltransferase 2: yip2; acetyl-CoA acyltransferase: Mtpbeta.
17. Octanoyl-CoA => trans-Oct-2-enoyl-CoA. Octanoyl-CoA + FAD <=> trans-Oct-2-enoyl-CoA + FADH2 (R03777, EC 1.3.3.6, 1.3.8.7). Catalysed by acyl-CoA oxidase: ACOX1, 107445632, 107445633, 107450948; acyl-CoA dehydrogenase: Mcad.
18. trans-Oct-2-enoyl-CoA <=> (S)-3-Hydroxyoctanoyl-CoA. (S)-3-Hydroxyoctanoyl-CoA <=> trans-Oct-2-enoyl-CoA + H2O (R04746, EC 4.2.1.17). Catalysed by enoyl-CoA hydratase: 107457312; enoyl-CoA hydratase / long-chain 3-hydroxyacyl-CoA dehydrogenase: Mtpalpha, 107437388.
19. (S)-3-Hydroxyoctanoyl-CoA <=> 3-Oxooctanoyl-CoA. (S)-3-Hydroxyoctanoyl-CoA + NAD+ <=> 3-Oxooctanoyl-CoA + NADH + H+ (R04745, EC 1.1.1.211, 1.1.1.35). Catalysed by 3-hydroxyacyl-CoA dehydrogenase: 107445456; enoyl-CoA hydratase / long-chain 3-hydroxyacyl-CoA dehydrogenase: Mtpalpha, 107437388.
20. 3-Oxooctanoyl-CoA <=> Hexanoyl-CoA + Acetyl-CoA. Hexanoyl-CoA + Acetyl-CoA <=> CoA + 3-Oxooctanoyl-CoA (R04747, EC 2.3.1.16). Catalysed by acetyl-CoA acyltransferase 2: yip2; acetyl-CoA acyltransferase: Mtpbeta.
21. Hexanoyl-CoA => trans-Hex-2-enoyl-CoA. Hexanoyl-CoA + FAD <=> trans-Hex-2-enoyl-CoA + FADH2 (R04751, EC 1.3.3.6, 1.3.8.1, 1.3.8.7). Catalysed by acyl-CoA oxidase: ACOX1, 107445632, 107445633, 107450948; butyryl-CoA dehydrogenase: 107437408, 107450516; acyl-CoA dehydrogenase: Mcad.
22. trans-Hex-2-enoyl-CoA <=> (S)-Hydroxyhexanoyl-CoA. (S)-Hydroxyhexanoyl-CoA <=> trans-Hex-2-enoyl-CoA + H2O (R04749, EC 4.2.1.17). Catalysed by enoyl-CoA hydratase: 107457312; enoyl-CoA hydratase / long-chain 3-hydroxyacyl-CoA dehydrogenase: Mtpalpha, 107437388.
23. (S)-Hydroxyhexanoyl-CoA <=> 3-Oxohexanoyl-CoA. (S)-Hydroxyhexanoyl-CoA + NAD+ <=> 3-Oxohexanoyl-CoA + NADH + H+ (R04748, EC 1.1.1.211, 1.1.1.35). Catalysed by 3-hydroxyacyl-CoA dehydrogenase: 107445456; enoyl-CoA hydratase / long-chain 3-hydroxyacyl-CoA dehydrogenase: Mtpalpha, 107437388.
24. 3-Oxohexanoyl-CoA <=> Butanoyl-CoA + Acetyl-CoA. Acetyl-CoA + Butanoyl-CoA <=> CoA + 3-Oxohexanoyl-CoA (R01177, EC 2.3.1.16, 2.3.1.9). Catalysed by acetyl-CoA C-acetyltransferase: Acat1 (107446529), 107456266; acetyl-CoA acyltransferase 2: yip2; acetyl-CoA acyltransferase: Mtpbeta.
25. Butanoyl-CoA => Crotonoyl-CoA. Butanoyl-CoA + FAD <=> FADH2 + Crotonoyl-CoA (R01175, EC 1.3.3.6, 1.3.8.1, 1.3.8.7). Catalysed by acyl-CoA oxidase: ACOX1, 107445632, 107445633, 107450948; butyryl-CoA dehydrogenase: 107437408, 107450516; acyl-CoA dehydrogenase: Mcad.
26. Crotonoyl-CoA <=> (S)-3-Hydroxybutanoyl-CoA. (S)-3-Hydroxybutanoyl-CoA <=> Crotonoyl-CoA + H2O (R03026, EC 4.2.1.17). Catalysed by enoyl-CoA hydratase: 107457312; enoyl-CoA hydratase / long-chain 3-hydroxyacyl-CoA dehydrogenase: Mtpalpha, 107437388.
27. (S)-3-Hydroxybutanoyl-CoA <=> Acetoacetyl-CoA. (S)-3-Hydroxybutanoyl-CoA + NAD+ <=> Acetoacetyl-CoA + NADH + H+ (R01975, EC 1.1.1.35). Catalysed by 3-hydroxyacyl-CoA dehydrogenase: 107445456.
28. Acetoacetyl-CoA <=> Acetyl-CoA. 2 Acetyl-CoA <=> CoA + Acetoacetyl-CoA (R00238, EC 2.3.1.16, 2.3.1.9). Catalysed by acetyl-CoA C-acetyltransferase: Acat1, 107456266; acetyl-CoA acyltransferase 2: yip2; acetyl-CoA acyltransferase: Mtpbeta.

Further reactions:
Hexadecanoic acid <=> Palmitoyl-CoA. ATP + Hexadecanoic acid + CoA <=> AMP + Palmitoyl-CoA + Diphosphate (R01280, EC 6.2.1.3). Catalysed by long-chain-fatty-acid---CoA ligase: Acsl (107436177), 107440321, 107443697, 107447553, 107450383, 107450385.
L-Palmitoylcarnitine => Palmitoyl-CoA. Palmitoyl-CoA + L-Carnitine <=> CoA + L-Palmitoylcarnitine (R01923, EC 2.3.1.21). Catalysed by carnitine O-palmitoyltransferase 1, liver isoform: 107443419, 107444761, 107452079; carnitine O-palmitoyltransferase 2: CPT2 (107441816).
Glutaryl-CoA => Crotonoyl-CoA. Glutaryl-CoA + FAD <=> FADH2 + Crotonoyl-CoA + CO2 (R02487, EC 1.3.8.6). Catalysed by glutaryl-CoA dehydrogenase: 107441985.
cis,cis-3,6-Dodecadienoyl-CoA <=> trans,cis-Lauro-2,6-dienoyl-CoA (R04756, EC 5.3.3.8). Catalysed by Delta3-Delta2-enoyl-CoA isomerase: 107449625, 107453336; Delta3-Delta2-enoyl-CoA isomerase: 107451242.
Primary alcohol <=> Aldehyde. Primary alcohol + NAD+ <=> Aldehyde + NADH + H+ (R00623, EC 1.1.1.1). Catalysed by S-(hydroxymethyl)glutathione dehydrogenase / alcohol dehydrogenase: Fdh (107438658), 107446064, 107446065, 107446066, 107446067, 107449196, 107449201.
Aldehyde <=> Fatty acid. Aldehyde + NAD+ + H2O <=> Fatty acid + NADH + H+ (R00631, EC 1.2.1.3). Catalysed by aldehyde dehydrogenase (NAD+): 107442960, 107444345, 107448802, 107450259, 110282501; aldehyde dehydrogenase family 9 member A1: 107456012; aldehyde dehydrogenase family 7 member A1: Aldh7A1 (107453898).

Modules complete in this genome:
beta-Oxidation, acyl-CoA synthesis (M00086)
beta-Oxidation (M00087)
